Pathway: Chloroalkane and chloroalkene degradation - Xanthomonas citri subsp. citri 306
KEGG pathway xac00625
Organism: Xanthomonas citri subsp. citri 306 (Prokaryotes > Bacteria > other Gammaproteobacteria > Xanthomonas)
Genes are placed on KEGG's reference pathway by orthology. The organism may not use every step.
Class: Metabolism > Xenobiotics biodegradation and metabolism

[Reactions]
* Chloroacetaldehyde => Chloroacetic acid. Chloroacetaldehyde + NAD+ + H2O <=> Chloroacetic acid + NADH + H+ (R05286, EC 1.2.1.3). Catalysed by aldehyde dehydrogenase (NAD+): alkH (XAC4238), badH (XAC0882).
* trans-3-Chloro-2-propene-1-ol => trans-3-Chloroallyl aldehyde. trans-3-Chloro-2-propene-1-ol + NAD+ <=> trans-3-Chloroallyl aldehyde + NADH + H+ (R05233, EC 1.1.1.1). Catalysed by alcohol dehydrogenase: XAC2826; S-(hydroxymethyl)glutathione dehydrogenase / alcohol dehydrogenase: XAC0734, adhC (XAC0652).
* trans-3-Chloroallyl aldehyde => trans-3-Chloroacrylic acid. trans-3-Chloroallyl aldehyde + H2O <=> trans-3-Chloroacrylic acid + 2 H+ (R05237, EC 1.2.1.3). Catalysed by aldehyde dehydrogenase (NAD+): alkH, badH.
* cis-3-Chloro-2-propene-1-ol => cis-3-Chloroallyl aldehyde. cis-3-Chloro-2-propene-1-ol + NAD+ <=> cis-3-Chloroallyl aldehyde + NADH + H+ (R05234, EC 1.1.1.1). Catalysed by alcohol dehydrogenase: XAC2826; S-(hydroxymethyl)glutathione dehydrogenase / alcohol dehydrogenase: XAC0734, adhC.
* cis-3-Chloroallyl aldehyde => cis-3-Chloroacrylic acid. cis-3-Chloroallyl aldehyde + H2O <=> cis-3-Chloroacrylic acid + 2 H+ (R05238, EC 1.2.1.3). Catalysed by aldehyde dehydrogenase (NAD+): alkH, badH.

[Compounds on the reference map, across all species]
CO2; Acetyl-CoA; Glyoxylate; Formate; Formaldehyde; Acetaldehyde; Glycolate; Oxalate; 3-Oxopropanoate; CO; Ethylene glycol; Acetylene; Dichloromethane; Ethylene; Ethylene oxide; trans-1,3-Dichloropropene; cis-1,3-Dichloropropene; trans-3-Chloro-2-propene-1-ol; cis-3-Chloro-2-propene-1-ol; trans-3-Chloroallyl aldehyde; trans-3-Chloroacrylic acid; cis-3-Chloroacrylic acid; 1,2-Dichloroethane; 2-Chloroethanol; Chloroacetaldehyde; Chloroacetic acid; Tetrachloroethene; Trichloroethene; trans-1,2-Dichloroethene; cis-1,2-Dichloroethene; Vinyl chloride; Trichloroethanol; TCE epoxide; Dichloroacetate; Trichloroacetate; Chloral; cis-3-Chloroallyl aldehyde; 1,1,1-Trichloroethane; 1,1-Dichloroethane; Chloroethane; Chloroethylene oxide; 2-Hydroxyethyl-CoM; 2-Chloro-2-hydroxyethyl-CoM

[Related pathways]
* Pyruvate metabolism; Glyoxylate and dicarboxylate metabolism; Methane metabolism
